L-proline biosynthesis in Pseudoclavibacter chungangensis

Class: Amino-acid biosynthesis. Proteins placed by automatic annotation (unreviewed entries).

Sub-pathway: L-glutamate 5-semialdehyde from L-glutamate
Step 1 of 2: glutamate 5-kinase (EC 2.7.2.11). Genes: proB (F8O01_08170, A0A7J5BUY3)
  L-glutamate + ATP = L-glutamyl 5-phosphate + ADP [RHEA:14877]
Step 2 of 2: glutamate-5-semialdehyde dehydrogenase (EC 1.2.1.41). Genes: proA (F8O01_08165, A0A7J5BTH9)
  L-glutamate 5-semialdehyde + phosphate + NADP(+) = L-glutamyl 5-phosphate + NADPH + H(+) [RHEA:19541]

Sub-pathway: L-proline from L-glutamate 5-semialdehyde
Step 1 of 1: pyrroline-5-carboxylate reductase (EC 1.5.1.2). Genes: proC (F8O01_11715, A0A7J5BQ79)
  L-proline + NADP(+) = (S)-1-pyrroline-5-carboxylate + NADPH + 2 H(+) [RHEA:14109]
  L-proline + NAD(+) = (S)-1-pyrroline-5-carboxylate + NADH + 2 H(+) [RHEA:14105]
